Protein lipoylation via endogenous pathway in Blastococcus haudaquaticus

Class: Protein modification. Proteins placed by automatic annotation (unreviewed entries).

Sub-pathway: protein N(6)-(lipoyl)lysine from octanoyl-[acyl-carrier-protein]
Step 1 of 2: lipoyl(octanoyl) transferase (EC 2.3.1.181). Genes: lipB (SAMN06272739_3845, A0A286H511)
  octanoyl-[ACP] + L-lysyl-[protein] = N(6)-octanoyl-L-lysyl-[protein] + holo-[ACP] + H(+) [RHEA:17665]
Step 2 of 2: lipoyl synthase (EC 2.8.1.8). Genes: lipA (SAMN06272739_3851, A0A286H556)
  [[Fe-S] cluster scaffold protein carrying a second [4Fe-4S](2+) cluster] + N(6)-octanoyl-L-lysyl-[protein] + 2 oxidized [2Fe-2S]-[ferredoxin] + 2 S-adenosyl-L-methionine + 4 H(+) = [[Fe-S] cluster scaffold protein] + N(6)-[(R)-dihydrolipoyl]-L-lysyl-[protein] + 4 Fe(3+) + 2 hydrogen sulfide + 2 5'-deoxyadenosine + 2 L-methionine + 2 reduced [2Fe-2S]-[ferredoxin] [RHEA:16585]
